# Cyanoamino acid metabolism - Tunturiibacter empetritectus
KEGG pathway temp00460
Organism: Tunturiibacter empetritectus (Prokaryotes > Bacteria > Acidobacteriota > Tunturiibacter)
Derived from the reference map by orthology, which does not show that the pathway is active here.
Only part of this genome's gene assignments is listed here.
Class: Metabolism > Metabolism of other amino acids

Reactions
- 3-Cyano-L-alanine => gamma-Glutamyl-beta-cyanoalanine. 3-Cyano-L-alanine + L-Glutamate <=> gamma-Glutamyl-beta-cyanoalanine + H2O (R03970, EC 2.3.2.2). Catalysed by gamma-glutamyltranspeptidase / glutathione hydrolase: ggt (RBB75_06810).
- 3-Aminopropiononitrile => gamma-Glutamyl-beta-aminopropiononitrile. 3-Aminopropiononitrile + L-Glutamate <=> gamma-Glutamyl-beta-aminopropiononitrile + H2O (R03971, EC 2.3.2.2). Catalysed by gamma-glutamyltranspeptidase / glutathione hydrolase: ggt.
- Dhurrin => (S)-4-Hydroxymandelonitrile. Dhurrin + H2O <=> (S)-4-Hydroxymandelonitrile + beta-D-Glucose (R10035, EC 3.2.1.21). Catalysed by beta-glucosidase: RBB75_00915, RBB75_04550; beta-glucosidase: RBB75_00815, RBB75_04400.
- Glycine <=> L-Serine. 5,10-Methylenetetrahydrofolate + Glycine + H2O <=> Tetrahydrofolate + L-Serine (R00945, EC 2.1.2.1). Catalysed by glycine hydroxymethyltransferase: glyA (RBB75_07370).
- Prunasin => Mandelonitrile. Prunasin + H2O <=> Mandelonitrile + D-Glucose (R02558, EC 3.2.1.21). Catalysed by beta-glucosidase: RBB75_00915, RBB75_04550; beta-glucosidase: RBB75_00815, RBB75_04400.
- Amygdalin => Prunasin. Prunasin + D-Glucose <=> Amygdalin + H2O (R02985, EC 3.2.1.21). Catalysed by beta-glucosidase: RBB75_00915, RBB75_04550; beta-glucosidase: RBB75_00815, RBB75_04400.
- Lotaustralin => (2R)-2-Hydroxy-2-methylbutanenitrile. Lotaustralin + H2O <=> (2R)-2-Hydroxy-2-methylbutanenitrile + beta-D-Glucose (R10039, EC 3.2.1.21). Catalysed by beta-glucosidase: RBB75_00915, RBB75_04550; beta-glucosidase: RBB75_00815, RBB75_04400.
- Linamarin => Acetone cyanohydrin. Linamarin + H2O <=> Acetone cyanohydrin + beta-D-Glucose (R10040, EC 3.2.1.21). Catalysed by beta-glucosidase: RBB75_00915, RBB75_04550; beta-glucosidase: RBB75_00815, RBB75_04400.
